Organism: Elizabethkingia anophelis NUHP1, genome GCF_000495935.2 (Bacteroidota); 6 of 7 orthologous groups of one pathway present.

- SsuD, Pyrimidine monooxygenase RutA (COG2141; EC 1.14.99.46): BD94_RS02005 (WP_024564722.1, 332 aa), BD94_RS03340 (WP_024564933.1, 305 aa), BD94_RS08830 (WP_024564518.1, 342 aa)
- PncA, Ureidoacrylate amidohydrolase (COG1335; EC 3.5.1.110): BD94_RS06905 (WP_009085138.1, 188 aa), BD94_RS09995 (WP_021346903.1, 201 aa)
- RidA, Enamine deaminase RidA (COG0251; EC 3.5.99.10): BD94_RS02040 (WP_009085757.1, 158 aa), BD94_RS03755 (WP_024564879.1, 380 aa), BD94_RS04985 (WP_024565293.1, 155 aa), BD94_RS18210 (WP_024565610.1, 126 aa)
- NfnB, Malonic semialdehyde reductase (COG0778; EC 1.1.1.298): BD94_RS02600 (WP_009085869.1, 170 aa), BD94_RS08780 (WP_024564526.1, 210 aa)
- YdfG, 3-hydroxy acid dehydrogenase (COG4221; 1.1.1.298;EC 1.1.1.381): BD94_RS11075 (WP_021348717.1, 234 aa), BD94_RS20040 (WP_009090043.1, 249 aa)
- RutF, NADH-flavin reductase (COG1853; EC 1.5.1.42): BD94_RS06305 (WP_021346491.1, 274 aa)
Not found in this genome: UraA (COG2233)

Pathway or system: Pyrimidine degradation.
